# Exopolysaccharide biosynthesis - Porcisia hertigi
KEGG pathway phet00543
Organism: Porcisia hertigi (Eukaryotes > Protists > Euglenozoa > Kinetoplasts)
Genes are placed on KEGG's reference pathway by orthology. The organism may not use every step.
Class: Metabolism > Glycan biosynthesis and metabolism

## Genes
* JKF63_01852 (94287974): serine O-acetyltransferase [K00640; EC 2.3.1.30]
